A KEGG organism pathway
Organism: Xanthomonas prunicola (Prokaryotes > Bacteria > other Gammaproteobacteria > Xanthomonas)
The steps and any description are KEGG's general ones. This genome's genes are matched to them by orthology.

## Reaction sequence 1 (genes listed for only part of it)
1) L-Methionine => S-Adenosyl-L-methionine. Orthophosphate + Diphosphate + S-Adenosyl-L-methionine <=> ATP + L-Methionine + H2O (R00177, EC 2.5.1.6). Catalysed by S-adenosylmethionine synthetase: metK (MUG10_05925).
2) S-Adenosyl-L-methionine => S-Adenosylmethioninamine. S-Adenosyl-L-methionine + H+ <=> S-Adenosylmethioninamine + CO2 (R00178, EC 4.1.1.50). Catalysed by S-adenosylmethionine decarboxylase: speD (MUG10_07845).
3) S-Adenosylmethioninamine => 5'-Methylthioadenosine. S-Adenosylmethioninamine + Putrescine <=> 5'-Methylthioadenosine + Spermidine (R01920, EC 2.5.1.16). Catalysed by spermidine synthase: speE (MUG10_12355).
4) 5'-Methylthioadenosine => 5-Methylthio-D-ribose. Reaction R01401. No gene is listed for this step.
5) 5-Methylthio-D-ribose => S-Methyl-5-thio-D-ribose 1-phosphate. Reaction R04143. No gene is listed for this step.
  Alternative to steps 4-5: 5'-Methylthioadenosine => S-Methyl-5-thio-D-ribose 1-phosphate. 5'-Methylthioadenosine + Orthophosphate <=> Adenine + S-Methyl-5-thio-D-ribose 1-phosphate (R01402, EC 2.4.2.28). Catalysed by purine-nucleoside/S-methyl-5'-thioadenosine phosphorylase / adenosine deaminase: pgeF (MUG10_15745).
6) S-Methyl-5-thio-D-ribose 1-phosphate <=> S-Methyl-5-thio-D-ribulose 1-phosphate (R04420, EC 5.3.1.23). Catalysed by methylthioribose-1-phosphate isomerase: mtnA (MUG10_01295).
7) S-Methyl-5-thio-D-ribulose 1-phosphate => 2,3-Diketo-5-methylthiopentyl-1-phosphate. S-Methyl-5-thio-D-ribulose 1-phosphate <=> 2,3-Diketo-5-methylthiopentyl-1-phosphate + H2O (R07392, EC 4.2.1.109). Catalysed by methylthioribulose-1-phosphate dehydratase: MUG10_22745.
8) 2,3-Diketo-5-methylthiopentyl-1-phosphate => 2-Hydroxy-3-keto-5-methylthiopentenyl-1-phosphate. Reaction R07393. No gene is listed for this step.
9) 2-Hydroxy-3-keto-5-methylthiopentenyl-1-phosphate => 1,2-Dihydroxy-5-(methylthio)pent-1-en-3-one. Reaction R07394. No gene is listed for this step.
  Alternative to steps 8-9: 2,3-Diketo-5-methylthiopentyl-1-phosphate => 1,2-Dihydroxy-5-(methylthio)pent-1-en-3-one. 2,3-Diketo-5-methylthiopentyl-1-phosphate + H2O <=> 1,2-Dihydroxy-5-(methylthio)pent-1-en-3-one + Orthophosphate (R07395, EC 3.1.3.77). Catalysed by enolase-phosphatase E1: mtnC (MUG10_22755).
10) 1,2-Dihydroxy-5-(methylthio)pent-1-en-3-one => 4-Methylthio-2-oxobutanoic acid. 1,2-Dihydroxy-5-(methylthio)pent-1-en-3-one + Oxygen <=> 4-Methylthio-2-oxobutanoic acid + Formate (R07364, EC 1.13.11.54). Catalysed by 1,2-dihydroxy-3-keto-5-methylthiopentene dioxygenase: MUG10_22750.
11) 4-Methylthio-2-oxobutanoic acid => L-Methionine. 4-Methylthio-2-oxobutanoic acid + L-Glutamate <=> L-Methionine + 2-Oxoglutarate (R07396, EC 2.6.1.57). Catalysed by aromatic-amino-acid transaminase: MUG10_09800.

## Reaction sequence 2
1) L-Methionine => S-Adenosyl-L-methionine. Reaction R00177 (metK), as in step 1 of reaction sequence 1.
2) S-Adenosyl-L-methionine => S-Adenosyl-L-homocysteine. S-Adenosyl-L-methionine + DNA cytosine <=> S-Adenosyl-L-homocysteine + 5-Methylcytosine in DNA (R04858, EC 2.1.1.37). Catalysed by DNA (cytosine-5)-methyltransferase 1: MUG10_21015, MUG10_21085, MUG10_01130.
3) S-Adenosyl-L-homocysteine => L-Homocysteine. S-Adenosyl-L-homocysteine + H2O <=> Adenosine + L-Homocysteine (R00192, EC 3.13.2.1). Catalysed by adenosylhomocysteinase: ahcY (MUG10_05975).
4) L-Serine + L-Homocysteine => L-Cystathionine. L-Serine + L-Homocysteine <=> L-Cystathionine + H2O (R01290, EC 4.2.1.22). Catalysed by cystathionine beta-synthase: MUG10_13895.

## Reaction sequence 3 (genes listed for only part of it)
1) L-Aspartate => 4-Phospho-L-aspartate. ATP + L-Aspartate <=> ADP + 4-Phospho-L-aspartate (R00480, EC 2.7.2.4). Catalysed by bifunctional aspartokinase / homoserine dehydrogenase 1: thrA (MUG10_22850); bifunctional diaminopimelate decarboxylase / aspartate kinase: MUG10_17305.
2) 4-Phospho-L-aspartate => L-Aspartate 4-semialdehyde. Reaction R02291. No gene is listed for this step.
3) L-Aspartate 4-semialdehyde <=> L-Homoserine. L-Homoserine + NAD+ <=> L-Aspartate 4-semialdehyde + NADH + H+ (R01773, EC 1.1.1.3). Catalysed by homoserine dehydrogenase: MUG10_16660; bifunctional aspartokinase / homoserine dehydrogenase 1: thrA. Alternatively: L-Homoserine + NADP+ <=> L-Aspartate 4-semialdehyde + NADPH + H+ (R01775, EC 1.1.1.3). Catalysed by homoserine dehydrogenase: MUG10_16660; bifunctional aspartokinase / homoserine dehydrogenase 1: thrA.
4) L-Homoserine <=> O-Succinyl-L-homoserine. Succinyl-CoA + L-Homoserine <=> CoA + O-Succinyl-L-homoserine (R01777, EC 2.3.1.46). Catalysed by homoserine O-acetyltransferase/O-succinyltransferase: MUG10_16650, MUG10_19915.
5) O-Succinyl-L-homoserine => L-Cystathionine. O-Succinyl-L-homoserine + L-Cysteine <=> L-Cystathionine + Succinate (R03260, EC 2.5.1.48). Catalysed by cystathionine gamma-synthase: MUG10_16655.
6) From the product of step 3: L-Homoserine => O-Phospho-L-homoserine. Reaction R01771. No gene is listed for this step.
7) O-Phospho-L-homoserine => L-Cystathionine. Reaction R13363. No gene is listed for this step.
8) L-Cystathionine => L-Homocysteine. Reaction R01286. No gene is listed for this step.
9) L-Homocysteine => L-Methionine. 5-Methyltetrahydrofolate + L-Homocysteine <=> Tetrahydrofolate + L-Methionine (R00946, EC 2.1.1.13). Catalysed by 5-methyltetrahydrofolate--homocysteine methyltransferase: metH (MUG10_01615), MUG10_01605. Alternatively: 5-Methyltetrahydropteroyltri-L-glutamate + L-Homocysteine <=> Tetrahydropteroyltri-L-glutamate + L-Methionine (R04405, EC 2.1.1.14). Catalysed by 5-methyltetrahydropteroyltriglutamate--homocysteine methyltransferase: MUG10_08620.

## Further reactions
  L-Cystathionine <=> L-Cysteine. L-Cystathionine + H2O <=> L-Cysteine + Ammonia + 2-Oxobutanoate (R01001, EC 4.4.1.1). Catalysed by cystathionine gamma-lyase: MUG10_13900.
  O-Acetyl-L-serine + Hydrogen sulfide => L-Cysteine. O-Acetyl-L-serine + Hydrogen sulfide <=> L-Cysteine + Acetate (R00897, EC 2.5.1.47). Catalysed by cysteine synthase: MUG10_13795, cysK (MUG10_15380).
  5'-Methylthioadenosine => 5'-S-Methyl-5'-thioinosine. 5'-Methylthioadenosine + H2O <=> 5'-S-Methyl-5'-thioinosine + Ammonia (R09660, EC 3.5.4.31). Catalysed by 5-methylthioadenosine/S-adenosylhomocysteine deaminase: MUG10_19680.
  5'-S-Methyl-5'-thioinosine => S-Methyl-5-thio-D-ribose 1-phosphate. 5'-S-Methyl-5'-thioinosine + Orthophosphate <=> Hypoxanthine + S-Methyl-5-thio-D-ribose 1-phosphate (R09668, EC 2.4.2.44). Catalysed by 5'-methylthioinosine phosphorylase: MUG10_03070.
  1,2-Dihydroxy-5-(methylthio)pent-1-en-3-one => 3-(Methylthio)propanoate. 1,2-Dihydroxy-5-(methylthio)pent-1-en-3-one + Oxygen <=> 3-(Methylthio)propanoate + Formate + CO (R07363, EC 1.13.11.53). Catalysed by 1,2-dihydroxy-3-keto-5-methylthiopentene dioxygenase: MUG10_22750.
  L-Homocysteine => L-Methionine. S-Methyl-L-methionine + L-Homocysteine <=> 2 L-Methionine (R11063, EC 2.1.1.10). Catalysed by homocysteine S-methyltransferase: mmuM (MUG10_02765).
  S-Inosyl-L-homocysteine => S-Adenosyl-L-homocysteine. S-Adenosyl-L-homocysteine + H2O <=> S-Inosyl-L-homocysteine + Ammonia (R00193, EC 3.5.4.28). Catalysed by 5-methylthioadenosine/S-adenosylhomocysteine deaminase: MUG10_19680.
  L-Homoserine => O-Acetyl-L-homoserine. Acetyl-CoA + L-Homoserine <=> CoA + O-Acetyl-L-homoserine (R01776, EC 2.3.1.31). Catalysed by homoserine O-acetyltransferase/O-succinyltransferase: MUG10_16650, MUG10_19915.
  O-Acetyl-L-homoserine => L-Homocysteine. O-Acetyl-L-homoserine + Thiosulfate + Thioredoxin + H+ <=> L-Homocysteine + Sulfite + Thioredoxin disulfide + Acetate (R02026). Catalysed by cystathionine gamma-synthase: MUG10_16655.
  O-Acetyl-L-homoserine => L-Cystathionine. O-Acetyl-L-homoserine + L-Cysteine <=> L-Cystathionine + Acetate (R03217, EC 2.5.1.48). Catalysed by cystathionine gamma-synthase: MUG10_16655.
  O-Succinyl-L-homoserine => 2-Oxobutanoate. O-Succinyl-L-homoserine + H2O <=> 2-Oxobutanoate + Succinate + Ammonia (R00999, EC 2.5.1.48). Catalysed by cystathionine gamma-synthase: MUG10_16655.
  2-Oxobutanoate <=> (S)-2-Aminobutanoate. (S)-2-Aminobutanoate + 2-Oxoglutarate <=> 2-Oxobutanoate + L-Glutamate (R10991, EC 2.6.1.42). Catalysed by branched-chain amino acid aminotransferase: MUG10_05440.
  (S)-2-Aminobutanoate => gamma-L-Glutamyl-L-2-aminobutyrate. ATP + L-Glutamate + (S)-2-Aminobutanoate <=> ADP + Orthophosphate + gamma-L-Glutamyl-L-2-aminobutyrate (R10993, EC 6.3.2.2). Catalysed by glutamate---cysteine ligase: MUG10_14155.
  gamma-L-Glutamyl-L-2-aminobutyrate => Ophthalmate. ATP + gamma-L-Glutamyl-L-2-aminobutyrate + Glycine <=> ADP + Orthophosphate + Ophthalmate (R10994, EC 6.3.2.3). Catalysed by glutathione synthase: gshB (MUG10_16340).
  O-Succinyl-L-homoserine => L-Homocysteine. O-Succinyl-L-homoserine + Hydrogen sulfide <=> L-Homocysteine + Succinate (R01288, EC 2.5.1.48). Catalysed by cystathionine gamma-synthase: MUG10_16655.
  L-Cysteine <=> Pyruvate. L-Cysteine + H2O <=> Hydrogen sulfide + Pyruvate + Ammonia (R00782, EC 4.4.1.1). Catalysed by cystathionine gamma-lyase: MUG10_13900.
  Mercaptopyruvate => Pyruvate. Mercaptopyruvate + Thioredoxin <=> Hydrogen sulfide + Pyruvate + Thioredoxin disulfide (R03105, EC 2.8.1.2). Catalysed by thiosulfate/3-mercaptopyruvate sulfurtransferase: MUG10_01475.
  L-Cysteine <=> D-Cysteine (R00903, EC 5.1.1.10). Catalysed by amino-acid racemase: MUG10_22935.
  L-Cystine => Thiocysteine. L-Cystine + H2O <=> Pyruvate + Ammonia + Thiocysteine (R02408, EC 4.4.1.1). Catalysed by cystathionine gamma-lyase: MUG10_13900.
  L-Serine => Dehydroalanine. L-Serine <=> Dehydroalanine + H2O (R00590, EC 4.3.1.17). Catalysed by L-serine dehydratase: MUG10_16670.
  O-Phospho-L-serine <=> 3-Phosphonooxypyruvate. O-Phospho-L-serine + 2-Oxoglutarate <=> 3-Phosphonooxypyruvate + L-Glutamate (R04173, EC 2.6.1.52). Catalysed by phosphoserine aminotransferase: serC (MUG10_01205).
  3-Phosphonooxypyruvate <=> 3-Phospho-D-glycerate. 3-Phospho-D-glycerate + NAD+ <=> 3-Phosphonooxypyruvate + NADH + H+ (R01513, EC 1.1.1.95). Catalysed by D-3-phosphoglycerate dehydrogenase / 2-oxoglutarate reductase: MUG10_10300, serA (MUG10_22725).
  O-Phospho-L-serine => L-Cysteine. O-Phospho-L-serine + Hydrogen sulfide <=> L-Cysteine + Orthophosphate (R07274, EC 2.5.1.47). Catalysed by cysteine synthase: MUG10_13795, cysK.
  L-Methionine S-oxide => L-Methionine. L-Methionine + Thioredoxin disulfide + H2O <=> L-Methionine S-oxide + Thioredoxin (R02025, EC 1.8.4.14). Catalysed by L-methionine (R)-S-oxide reductase: MUG10_13840.
  (2R)-3-Sulfolactate <=> 3-Sulfopyruvate. (2R)-3-Sulfolactate + NAD+ <=> 3-Sulfopyruvate + NADH + H+ (R07136, EC 1.1.1.37). Catalysed by malate dehydrogenase: MUG10_05035.

## Compounds on the reference map, across all species
S-Adenosyl-L-methionine; S-Adenosyl-L-homocysteine; Pyruvate; L-Alanine; L-Aspartate; Glutathione; Sulfate; L-Serine; L-Methionine; Sulfite; L-Cysteine; 2-Oxobutanoate; L-Homocysteine; 5'-Methylthioadenosine; 3-Phospho-D-glycerate; L-Homoserine; Hydrogen sulfide; Methanethiol; L-Aspartate 4-semialdehyde; L-Cystine; L-Cysteate; 3-Sulfino-L-alanine; D-Cysteine; Mercaptopyruvate; O-Acetyl-L-serine; O-Phospho-L-serine; O-Acetyl-L-homoserine; O-Phospho-L-homoserine; O-Succinyl-L-homoserine; S-Adenosylmethioninamine; 4-Methylthio-2-oxobutanoic acid; 1-Aminocyclopropane-1-carboxylate; L-Homocystine; Thiocysteine; Dehydroalanine; L-Cystathionine; (S)-2-Aminobutanoate; L-Methionine S-oxide; 4-Phospho-L-aspartate; 5-Methylthio-D-ribose; N-Formylmethionine; 3-Phosphonooxypyruvate; S-Inosyl-L-homocysteine; S-Ribosyl-L-homocysteine; S-Methyl-5-thio-D-ribose 1-phosphate; S-Methyl-5-thio-D-ribulose 1-phosphate; Nicotianamine; Aminoacyl-L-methionine; S-Glutathionyl-L-cysteine; 3-Sulfinylpyruvate; 3-Sulfopyruvate; 3-Mercaptolactate; S-Sulfo-L-cysteine; Ethylene; 3-(Methylthio)propanoate; Sulfur dioxide; 1-Deoxy-D-xylulose 5-phosphate; HSO3-; (S)-3-Sulfolactate; (2R)-3-Sulfolactate; 1,2-Dihydroxy-5-(methylthio)pent-1-en-3-one; 2,3-Diketo-5-methylthiopentyl-1-phosphate; 2-Hydroxy-3-keto-5-methylthiopentenyl-1-phosphate; N-Acyl-L-homoserine lactone; 5'-S-Methyl-5'-thioinosine; gamma-L-Glutamyl-L-2-aminobutyrate; Ophthalmate; S-Methyl-1-thio-D-xylulose 5-phosphate

The pathway described above: Cysteine and methionine metabolism - Xanthomonas prunicola
KEGG pathway xpr00270
Class: Metabolism > Amino acid metabolism

Cysteine and methionine are sulfur-containing amino acids. Cysteine is synthesized from serine through different pathways in different organism groups. In bacteria and plants, cysteine is converted from serine (via acetylserine) by transfer of hydrogen sulfide. In animals, methionine-derived homocysteine is used as sulfur source and its condensation product with serine (cystathionine) is converted to cysteine. Cysteine is metabolized to pyruvate in multiple routes. Methionine is an essential amino acid, which animals cannot synthesize. In bacteria and plants, methionine is synthesized from aspartate. S-Adenosylmethionine (SAM), synthesized from methionine and ATP, is a methyl group donor in many important transfer reactions including DNA methylation for regulation of gene expression. SAM may also be used to regenerate methionine in the methionine salvage pathway.

## Modules complete in this genome
  Methionine degradation (M00035)
  Methionine salvage pathway (M00034)
  Cysteine biosynthesis, homocysteine + serine => cysteine (M00338)

## Related pathways
  Glycolysis / Gluconeogenesis; Alanine, aspartate and glutamate metabolism; Glycine, serine and threonine metabolism; Valine, leucine and isoleucine biosynthesis; Taurine and hypotaurine metabolism; Glutathione metabolism; Pyruvate metabolism; Propanoate metabolism; Pantothenate and CoA biosynthesis; Terpenoid backbone biosynthesis; Sulfur metabolism
